(R)-pantothenate biosynthesis in Shewanella insulae

Class: Cofactor biosynthesis. Proteins placed by automatic annotation (unreviewed entries).

Sub-pathway: (R)-pantoate from 3-methyl-2-oxobutanoate
Step 1 of 2: 3-methyl-2-oxobutanoate hydroxymethyltransferase (EC 2.1.2.11). Genes: panB (GNT65_15635, A0A6L7I0P2)
  (6R)-5,10-methylene-5,6,7,8-tetrahydrofolate + 3-methyl-2-oxobutanoate + H2O = 2-dehydropantoate + (6S)-5,6,7,8-tetrahydrofolate [RHEA:11824]
Step 2 of 2: 2-dehydropantoate 2-reductase (EC 1.1.1.169). Genes: GNT65_16075 (A0A6L7I2M0)
  (R)-pantoate + NADP(+) = 2-dehydropantoate + NADPH + H(+) [RHEA:16233]

Sub-pathway: (R)-pantothenate from (R)-pantoate and beta-alanine
Step 1 of 1: pantoate--beta-alanine ligase (AMP-forming) (EC 6.3.2.1). Genes: panC (GNT65_15640, A0A6L7I0L3)
  (R)-pantoate + beta-alanine + ATP = (R)-pantothenate + AMP + diphosphate + H(+) [RHEA:10912]
